Organism: Citrus clementina
Source: MapMan bin assignment (PLAZA 5.0)

Genes assigned to this bin (1):
- LOC18035977 (katanin p60 ATPase-containing subunit A1)

MapMan bin: Cell cycle organisation > cytokinesis > phragmoplast disassembly > Katanin ATP-dependent microtubule severing complex > catalytic component
Identifier: 13.4.4.2.1
Parent bin: Cell cycle organisation > cytokinesis > phragmoplast disassembly > Katanin ATP-dependent microtubule severing complex
